Organism: Lacibacter luteus. Proteins placed by automatic annotation (unreviewed entries).

Sub-pathway: sn-glycerol 3-phosphate from glycerol
Step 1 of 1: glycerol kinase (EC 2.7.1.30). Genes: glpK (ESA94_17780, A0A4Q1CFR3)
  glycerol + ATP = sn-glycerol 3-phosphate + ADP + H(+) [RHEA:21644]

Pathway: glycerol degradation via glycerol kinase pathway (polyol metabolism) in Lacibacter luteus.
